Folate Metabolism in Corynebacterium kutscheri DSM 20755
Subsystem of EMBL GEMs Corynebacterium kutscheri DSM 20755, a genome-scale metabolic model of Corynebacterium kutscheri DSM 20755. It holds 9 reactions and 7 genes.
The model file names no subsystems; reactions are grouped by the subsystem or pathway that their identifiers have in BiGG, VMH, KEGG or MetaCyc, so a group may be only a fragment of its pathway.

- Nicotinamide adenine dinucleotide phosphate - reduced + Folate => 7,8-Dihydrofolate + Nicotinamide adenine dinucleotide phosphate in the cytosol. Folate reductase (EC 1.5.1.3), encoded by WP_046441409.1.
- ATP + Formate + 5,6,7,8-Tetrahydrofolate => 10-Formyltetrahydrofolate + ADP + Phosphate in the cytosol. Formate-tetrahydrofolate ligase (EC 6.3.4.3), encoded by WP_046439385.1.
- H2O + 5,10-Methenyltetrahydrofolate <=> 10-Formyltetrahydrofolate + H+ in the cytosol. Methenyltetrahydrofolate cyclohydrolase (EC 3.5.4.9), encoded by WP_046438762.1 or WP_046439385.1.
- Glycolaldehyde + H2O + Nicotinamide adenine dinucleotide => Glycolate + 2 H+ + Nicotinamide adenine dinucleotide - reduced in the cytosol. Glycolaldehyde dehydrogenase (EC 1.2.1.21), no gene assigned.
- Glycine + Nicotinamide adenine dinucleotide + 5,6,7,8-Tetrahydrofolate => CO2 + 5,10-Methylenetetrahydrofolate + Nicotinamide adenine dinucleotide - reduced + Ammonium in the cytosol. Glycine Cleavage System (EC 2.1.2.10), encoded by WP_046439976.1.
- 5,10-Methylenetetrahydrofolate + Nicotinamide adenine dinucleotide phosphate <=> 5,10-Methenyltetrahydrofolate + Nicotinamide adenine dinucleotide phosphate - reduced in the cytosol. Methylenetetrahydrofolate dehydrogenase (NADP) (EC 1.5.1.5), encoded by WP_046438762.1.
- 5,10-Methylenetetrahydrofolate + Nicotinamide adenine dinucleotide => 5,10-Methenyltetrahydrofolate + Nicotinamide adenine dinucleotide - reduced in the cytosol. Methylenetetrahydrofolate dehydrogenase  NAD (EC 1.5.1.15), encoded by WP_046438762.1.
- ATP + 2 Amino 4 hydroxy 6 hydroxymethyl 7 8 dihydropteridine => AMP + H+ + 2 Amino 4 hydroxy 6 hydroxymethyl 7 8 dihydropteridine diphosphate in the cytosol. 2-amino-4-hydroxy-6-hydroxymethyldihydropteridine diphosphokinase, encoded by WP_046438870.1.
- 4-Aminobenzoate + 2 Amino 4 hydroxy 6 hydroxymethyl 7 8 dihydropteridine diphosphate => Dihydropteroate + Diphosphate in the cytosol. Dihydropteroate synthase (EC 2.5.1.15), encoded by WP_046438867.1 or WP_046441375.1.